Vitamin B2 metabolism in Enterococcus faecium ERR2221309
Subsystem of AGORA2 Enterococcus faecium ERR2221309, a genome-scale metabolic model of Enterococcus faecium ERR2221309, version 2.01. It holds 4 reactions and 4 genes.

- 4 Fe2+ + 4 proton + O2 => 4 Fe3+ + 2 Water in the cytosol. Ferroxidase (EC 1.16.3.1), encoded by ERR2221309.contigs.RAST.CDS.1748. MetaNetX MNXR2250.
- ATP + GTP => AMP + Guanosine 3-diphosphate 5-triphosphate + proton in the cytosol. GTP diphosphokinase (EC 2.7.6.5), encoded by ERR2221309.contigs.RAST.CDS.811 or ERR2221309.contigs.RAST.CDS.318. MetaNetX MNXR69192.
- ATP + Riboflavin => ADP + FMN + proton in the cytosol. Riboflavin Kinase (EC 2.7.1.26), encoded by ERR2221309.contigs.RAST.CDS.2812 and ERR2221309.contigs.RAST.CDS.2812. KEGG R00549; MetaNetX MNXR103429.
- ATP + FMN + proton => Flavin adenine dinucleotide oxidized + Diphosphate in the cytosol. FMN Adenylyltransferase (EC 2.7.7.2), encoded by ERR2221309.contigs.RAST.CDS.2812 and ERR2221309.contigs.RAST.CDS.2812. Rhea 17240; KEGG R00161; MetaNetX MNXR95501.

Genes: ERR2221309.contigs.RAST.CDS.1748, ERR2221309.contigs.RAST.CDS.2812, ERR2221309.contigs.RAST.CDS.811, ERR2221309.contigs.RAST.CDS.318